Beta-carotene biosynthesis in Botrytis tulipae

Class: Carotenoid biosynthesis. Proteins placed by automatic annotation (unreviewed entries).

Member: lycopene beta-cyclase (EC 5.5.1.19); 15-cis-phytoene synthase (EC 2.5.1.32). Genes: BTUL_0242g00030 (A0A4Z1EB89)
  all-trans-lycopene = gamma-carotene [RHEA:32219]
  gamma-carotene = all-trans-beta-carotene [RHEA:32239]
  2 (2E,6E,10E)-geranylgeranyl diphosphate = 15-cis-phytoene + 2 diphosphate [RHEA:34475]
